Organism: Coccomyxa subellipsoidea C-169
Source: CsubellipsoideaCyc 1.0 (computationally predicted pathway/genome database)

Reaction steps:
1. L-homoserine + ATP => H+ + O-phospho-L-homoserine + ADP (EC 2.7.1.39)
   enzyme: homoserine kinase, encoded by 11972; evidence: computational
2. L-cysteine + O-phospho-L-homoserine => L-cystathionine + phosphate (EC 2.5.1)
   enzyme: cystathionine γ-synthase, encoded by 27251; evidence: computational
3. L-cystathionine => H+ + 2-aminoprop-2-enoate + L-homocysteine (EC 4.4.1.8)
   no enzyme is linked to this step in the database
4. S-methyl-L-methionine + L-homocysteine => H+ + 2 L-methionine (EC 2.1.1.10)
   no enzyme is linked to this step in the database
5. S-adenosyl-L-methionine + L-homocysteine => L-methionine + S-adenosyl-L-homocysteine + H+ (EC 2.1.1)
   no enzyme is linked to this step in the database
   follows step 3
6. N5-methyl--tetrahydropteroyl tri-L-glutamate + L-homocysteine => tetrahydropteroyl tri-L-glutamate + L-methionine (EC 2.1.1.14)
   enzyme: cobalamin-independent homocysteine transmethylase, encoded by 21995; evidence: computational
   follows step 4, 3

Genes (3): 11972, 27251, 21995

This is the pathway L-methionine biosynthesis II

Identifier: PWY-702
Synonyms: L-methionine biosynthesis via O-phospho-homoserine
Pathway class: L-methionine De Novo Biosynthesis
Part of: superpathway of L-lysine, L-threonine and L-methionine biosynthesis II
Linked pathways: L-homoserine -> L-homoserine biosynthesis
Evidence: curator inference

Summary:
Supporting evidence for this pathway in Coccomyxa subellipsoidea C-169: This pathway is on the list of Ubiquitous Plant Pathways, which includes pathways that are thought to be present in all or most land plants. 

Summary from MetaCyc:

L-methionine (met) is one of the proteinogenic amino acids. In addition to its role in proteins, L-methionine is required for a number of important cellular functions, including the initiation of protein synthesis, the methylation of DNA, rRNA and xenobiotics, and the biosynthesis of cysteine, phospholipids and polyamines.

In all metzoa L-methionine is an essential amino acid (an indispensable amino acid that cannot be synthesized de novo) and must be supplied in the diet.

The nitrogen and carbon skeleton of methionine comes from homoserine, the sulfur atom from cysteine, and the methyl group from folate. Methionine biosynthesis in plants differs from that in microorganisms. O-phospho-homoserine, instead of O-succinyl-homoserine, is the intermediate converting homoserine to cystathionine. In addition, plants can utilize 5-methyltetrahydropteroyltriglutamate, S-methylmethionine, or S-adenosylmethionine as the methyl donors in converting homocysteine to methionine.
